Glycerol degradation via glycerol kinase pathway in [Clostridium] leptum DSM 753

Class: Polyol metabolism. Proteins placed by automatic annotation (unreviewed entries).

Sub-pathway: sn-glycerol 3-phosphate from glycerol
Step 1 of 1: glycerol kinase (EC 2.7.1.30). Genes: glpK (CH238_05700, A7VRG4)
  glycerol + ATP = sn-glycerol 3-phosphate + ADP + H(+) [RHEA:21644]
